A KEGG organism pathway
Organism: Orbus wheelerorum (Prokaryotes > Bacteria > other Gammaproteobacteria > Orbus)
Genes are placed on KEGG's reference pathway by orthology. The organism may not use every step.

## Reactions
* Oxaloacetate + Propanoyl-CoA <=> 2-Methylcitrate. 2-Methylcitrate + CoA <=> Propanoyl-CoA + Oxaloacetate + H2O (R00931, EC 2.3.3.5). Catalysed by 2-methylcitrate synthase: RHO14_09560.
* (Z)-But-2-ene-1,2,3-tricarboxylate <=> (2S,3R)-3-Hydroxybutane-1,2,3-tricarboxylate. (2S,3R)-3-Hydroxybutane-1,2,3-tricarboxylate <=> (Z)-But-2-ene-1,2,3-tricarboxylate + H2O (R04425, EC 4.2.1.99). Catalysed by aconitate hydratase A / 2-methylisocitrate dehydratase: RHO14_09570.
* Propanoyl phosphate <=> Propanoyl-CoA. Propanoyl-CoA + Orthophosphate <=> Propanoyl phosphate + CoA (R00921, EC 2.3.1.8). Catalysed by phosphate acetyltransferase: pta (RHO14_08350).
* 2-Oxobutanoate <=> Propanoyl-CoA. 2-Oxobutanoate + CoA <=> Propanoyl-CoA + Formate (R06987, EC 2.3.1.54). Catalysed by formate C-acetyltransferase: pflB (RHO14_02750).
* Enzyme N6-(dihydrolipoyl)lysine => Enzyme N6-(lipoyl)lysine. Enzyme N6-(dihydrolipoyl)lysine + NAD+ <=> Enzyme N6-(lipoyl)lysine + NADH + H+ (R07618, EC 1.8.1.4). Catalysed by dihydrolipoyl dehydrogenase: lpdA (RHO14_09650).
* Propanoate <=> Propanoyl phosphate. ATP + Propanoate <=> ADP + Propanoyl phosphate (R01353, EC 2.7.2.1). Catalysed by acetate kinase: RHO14_08355.
* Propenoyl-CoA => Propanoyl-CoA. Propanoyl-CoA + NADP+ <=> Propenoyl-CoA + NADPH + H+ (R00919, EC 1.3.1.-). Catalysed by acrylyl-CoA reductase (NADPH): RHO14_11030.
* beta-Alanine <=> 3-Oxopropanoate. beta-Alanine + 2-Oxoglutarate <=> 3-Oxopropanoate + L-Glutamate (R00908, EC 2.6.1.19). Catalysed by 4-aminobutyrate aminotransferase / (S)-3-amino-2-methylpropionate transaminase / 5-aminovalerate transaminase: RHO14_04615.
* Acetyl-CoA => Malonyl-CoA. ATP + Acetyl-CoA + HCO3- <=> ADP + Orthophosphate + Malonyl-CoA (R00742, EC 6.4.1.2). Catalysed by acetyl-CoA carboxylase, biotin carboxylase subunit: accC (RHO14_00150); acetyl-CoA carboxylase carboxyl transferase subunit alpha: accA (RHO14_00320); acetyl-CoA carboxylase carboxyl transferase subunit beta: accD (RHO14_02040); acetyl-CoA carboxylase biotin carboxyl carrier protein: accB (RHO14_00145).
* Succinate <=> Succinyl-CoA. ATP + Succinate + CoA <=> ADP + Orthophosphate + Succinyl-CoA (R00405, EC 6.2.1.5). Catalysed by succinyl-CoA synthetase alpha subunit: sucD (RHO14_04595); succinyl-CoA synthetase beta subunit: sucC (RHO14_04590).
* Glycerone phosphate => Methylglyoxal. Glycerone phosphate <=> Methylglyoxal + Orthophosphate (R01016, EC 4.2.3.3). Catalysed by methylglyoxal synthase: RHO14_02195.
* Hydroxyacetone => Propane-1,2-diol. Propane-1,2-diol + NAD+ <=> Hydroxyacetone + NADH + H+ (R10717, EC 1.1.1.6). Catalysed by glycerol dehydrogenase: RHO14_09095.
* Propane-1,2-diol <=> (S)-Lactaldehyde. Propane-1,2-diol + NAD+ <=> (S)-Lactaldehyde + NADH + H+ (R02257, EC 1.1.1.77). Catalysed by lactaldehyde reductase: fucO (RHO14_05620).
* (S)-Lactaldehyde <=> Methylglyoxal. (S)-Lactaldehyde + NAD+ <=> Methylglyoxal + NADH + H+ (R10715, EC 1.1.1.6). Catalysed by glycerol dehydrogenase: RHO14_09095.

Name of this pathway: Propanoate metabolism - Orbus wheelerorum
KEGG pathway owh00640
Class: Metabolism > Carbohydrate metabolism
